EMBL GEMs Pelagibaca abyssi JLT2014: Reactions with no subsystem
Organism: Pelagibaca abyssi JLT2014
19 reactions and 13 genes.

1. Alcohol dehydrogenase (propanol), EC 1.1.1.202
   Nicotinamide adenine dinucleotide + 1-Propanol <-> H+ + Nicotinamide adenine dinucleotide - reduced + Propanal  (cytosol)
   Genes: WP_076694825.1

2. Arsenate reductase (thioredoxin), EC 1.20.4.4
   Arsenate + Reduced thioredoxin -> Arsenite + H2O + Oxidized thioredoxin  (cytosol)
   Genes: WP_076701381.1

3. 3 hydroxyacyl CoA dehydratase  3 hydroxydodecanoyl CoA
   (S)-3-Hydroxydodecanoyl-CoA <-> H2O + Trans Dodec 2 enoyl CoA  (cytosol)
   Genes: WP_076706235.1

4. Glutaredoxin reductase, EC 1.8.4.2
   Glutaredoxin (oxidized) + 2 Reduced glutathione -> Glutaredoxin (reduced) + Oxidized glutathione  (cytosol)
   Genes: WP_076698978.1

5. SCYSSL
   2 Reduced glutathione + S-Sulfo-L-cysteine <-> L-Cysteine + Oxidized glutathione + H+ + Sulfite  (cytosol)

6. Biomass reaction
   0.000215957 10-Formyltetrahydrofolate + 0.497466 L-Alanine + 0.000215957 S-Adenosyl-L-methionine + 0.286451 L-Arginine + 0.233442 L-Asparagine + 0.233442 L-Aspartate + 52.4155 ATP + 0.00504062 Calcium + 0.00504062 Chloride + 0.000557809 Coenzyme A + 9.68419e-05 Co2+ + 0.129292 CTP + 0.000686609 Cu2+ + 0.0886878 L-Cysteine + 0.0253397 DATP + 0.0261638 DCTP + 0.0261638 DGTP + 0.0253397 DTTP + 0.000215957 Flavin adenine dinucleotide oxidized + 0.00650293 Fe2+ + 0.00756142 Fe3+ + 0.254849 L-Glutamine + 0.254849 L-Glutamate + 0.59329 Glycine + 0.208303 GTP + 47.0666 H2O + 0.0917461 L-Histidine + 0.281354 L-Isoleucine + 0.189029 Potassium + 0.436303 L-Leucine + 0.332324 L-Lysine + 0.148832 L-Methionine + 0.00840103 Magnesium + 0.000215957 5,10-Methylenetetrahydrofolate + 0.000669178 Mn2+ + 9.68419e-05 Menaquinol 8 + 0.00177318 Nicotinamide adenine dinucleotide + 0.000432883 Nicotinamide adenine dinucleotide phosphate + 0.179414 L-Phenylalanine + 0.214074 L-Proline + 0.000215957 Pyridoxal 5'-phosphate + 0.000215957 Riboflavin + 0.208977 L-Serine + 0.004201 Sulfate + 0.000215957 5,6,7,8-Tetrahydrofolate + 0.000215957 Thiamine diphosphate + 0.245675 L-Threonine + 0.0550478 L-Tryptophan + 0.133541 L-Tyrosine + 0.0968419 Undecaprenyl-diphospho-N-acetylmuramoyl-(N-acetylglucosamine)-L-ala-D-glu-meso-2,6-diaminopimeloyl-D-ala-D-ala + 0.139553 UTP + 0.409798 L-Valine + 0.000330231 Zinc -> 52.2462 ADP + 52.2462 H+ + 52.242 Phosphate + 0.749462 Diphosphate  (cytosol)

7. 3 hydroxyacyl CoA dehydrogenase  acetoacetyl CoA
   Acetoacetyl-CoA + H+ + Nicotinamide adenine dinucleotide - reduced <-> Nicotinamide adenine dinucleotide + S 3 Hydroxybutyryl CoA  (cytosol)
   Genes: WP_076697981.1 or WP_076701390.1

8. 3 hydroxyacyl CoA dehydratase  3 hydroxybutanoyl CoA
   S 3 Hydroxybutyryl CoA <-> Crotonoyl-CoA + H2O  (cytosol)
   Genes: WP_076706235.1

9. IMP cyclohydrolase, EC 3.5.4.10
   5-Formamido-1-(5-phospho-D-ribosyl)imidazole-4-carboxamide -> H2O + IMP  (cytosol)
   Genes: WP_076705507.1

10. 3-ketoacyl-CoA thiolase, EC 2.3.1.9
   3-Oxohexanoyl-CoA + Coenzyme A -> Acetyl-CoA + Butanoyl-CoA  (cytosol)
   Genes: WP_076695047.1 or WP_076696202.1

11. Hydroxymethylglutaryl CoA synthase (ir), EC 2.3.3.10
   Acetoacetyl-CoA + Acetyl-CoA + H2O -> Coenzyme A + H+ + Hydroxymethylglutaryl CoA  (cytosol)

12. 3-ketoacyl-CoA thiolase, EC 2.3.1.9
   3-Oxooctanoyl-CoA + Coenzyme A -> Acetyl-CoA + Hexanoyl-CoA (n-C6:0CoA)  (cytosol)
   Genes: WP_076695047.1

13. 3-ketoacyl-CoA thiolase, EC 2.3.1.9
   3-Oxodecanoyl-CoA + Coenzyme A -> Acetyl-CoA + Octanoyl-CoA (n-C8:0CoA)  (cytosol)
   Genes: WP_076695047.1

14. 3-ketoacyl-CoA thiolase, EC 2.3.1.9
   3-Oxododecanoyl-CoA + Coenzyme A -> Acetyl-CoA + Decanoyl-CoA (n-C10:0CoA)  (cytosol)
   Genes: WP_076695047.1

15. 3-ketoacyl-CoA thiolase, EC 2.3.1.9
   3-Oxotetradecanoyl-CoA + Coenzyme A -> Acetyl-CoA + Dodecanoyl-CoA (n-C12:0CoA)  (cytosol)
   Genes: WP_076695047.1

16. 3-ketoacyl-CoA thiolase, EC 2.3.1.9
   3-Oxohexadecanoyl-CoA + Coenzyme A -> Acetyl-CoA + Tetradecanoyl-CoA (n-C14:0CoA)  (cytosol)
   Genes: WP_076695047.1

17. NADH oxidase, EC 1.6.3.3
   H+ + Nicotinamide adenine dinucleotide - reduced + O2 -> Hydrogen peroxide + Nicotinamide adenine dinucleotide  (cytosol)
   Genes: WP_076694368.1 and WP_076694485.1

18. Phosphoglycerate kinase
   3-Phospho-D-glyceroyl phosphate + ADP <-> 3-Phospho-D-glycerate + ATP  (cytosol)
   Genes: WP_076703543.1

19. Succinyldiaminopimelate transaminase, EC 2.6.1.17
   L-Glutamate + N-Succinyl-2-L-amino-6-oxoheptanedioate -> 2-Oxoglutarate + N-Succinyl-LL-2,6-diaminoheptanedioate  (cytosol)
   Genes: WP_076705588.1